# Cell wall organisation

Organism: Lotus japonicus
Source: MapMan bin assignment (MapMan store resource 543)

Cell wall organisation > cellulose (61):
- lotjagi3g1v0237100
- lotjagi4g1v0379000
- lotjagi6g1v0256500
- lotjagi5g1v0289500
- lotjagi3g1v0333100
- lotjagi6g1v0362700
- lotjagi6g1v0277700
- lotjagi4g1v0234800
- lotjagi6g1v0020100
- lotjagi4g1v0460700
- lotjagi1g1v0516700
- lotjagi1g1v0696300
- lotjagi1g1v0314700
- lotjagi5g1v0138700
- lotjagi3g1v0116400
- lotjagi2g1v0270100
- lotjagi3g1v0061000
- lotjagi6g1v0032700
- lotjagi5g1v0071300
- lotjagi1g1v0530200
- lotjagi1g1v0516600_lc
- lotjagi3g1v0346000
- lotjagi1g1v0763200
- lotjagi4g1v0455000
- lotjagi1g1v0357400
- lotjagi1g1v0211100
- lotjagi4g1v0400900
- lotjagi5g1v0029400
- lotjagi2g1v0268900
- lotjagi4g1v0336800
- lotjagi6g1v0201500
- lotjagi1g1v0669300
- lotjagi6g1v0026200
- lotjagi2g1v0457900
- lotjagi4g1v0102200
- lotjagi6g1v0020000_lc
- lotjagi1g1v0385400
- lotjagi5g1v0154200
- lotjagi6g1v0201600
- lotjagi2g1v0246500
- lotjagi5g1v0249000
- lotjagi4g1v0406300
- lotjagi3g1v0316000
- lotjagi2g1v0201500
- lotjagi4g1v0434800
- lotjagi4g1v0437600
- lotjagi1g1v0180900
- lotjagi4g1v0104000
- lotjagi1g1v0560800
- lotjagi3g1v0099900
- lotjagi6g1v0085000
- lotjagi1g1v0211200
- lotjagi3g1v0397400
- lotjagi1g1v0157800
- lotjagi2g1v0268800
- lotjagi1g1v0182300_lc
- lotjagi6g1v0320400
- lotjagi3g1v0342300
- lotjagi6g1v0244300
- lotjagi1g1v0169300
- lotjagi3g1v0122500

Cell wall organisation > Casparian strip formation (17):
- lotjagi1g1v0619100
- lotjagi4g1v0018600
- lotjagi2g1v0358800
- lotjagi3g1v0429100
- lotjagi5g1v0102500
- lotjagi3g1v0178400
- lotjagi1g1v0505200
- lotjagi2g1v0301500
- lotjagi4g1v0298100
- lotjagi5g1v0099800
- lotjagi2g1v0437200
- lotjagi5g1v0100000
- lotjagi6g1v0246100
- lotjagi2g1v0345700
- lotjagi2g1v0368200
- lotjagi4g1v0430800
- lotjagi4g1v0231900

Cell wall organisation > hemicellulose (128):
- lotjagi2g1v0250100
- lotjagi1g1v0443000
- lotjagi3g1v0198500
- lotjagi3g1v0158800
- lotjagi3g1v0348400
- lotjagi2g1v0337200
- lotjagi4g1v0433200
- lotjagi5g1v0036900
- lotjagi1g1v0421000
- lotjagi1g1v0530400
- lotjagi2g1v0316900
- lotjagi2g1v0281400
- lotjagi1g1v0458300
- lotjagi4g1v0393000
- lotjagi1g1v0151000
- lotjagi3g1v0003800
- lotjagi3g1v0485600
- lotjagi3g1v0168300
- lotjagi2g1v0255100
- lotjagi2g1v0317300
- lotjagi1g1v0417400
- lotjagi5g1v0028600
- lotjagi1g1v0074100
- lotjagi4g1v0025400
- lotjagi4g1v0114600
- lotjagi3g1v0466700
- lotjagi3g1v0089600
- lotjagi1g1v0323900
- lotjagi3g1v0001100
- lotjagi4g1v0094400
- lotjagi1g1v0766100
- lotjagi2g1v0433800
- lotjagi2g1v0156800
- lotjagi4g1v0251100
- lotjagi3g1v0344800
- lotjagi3g1v0231600
- lotjagi1g1v0364800
- lotjagi4g1v0014100
- lotjagi5g1v0325900
- lotjagi3g1v0393200
- lotjagi6g1v0242300
- lotjagi5g1v0019600
- lotjagi5g1v0247700
- lotjagi2g1v0316300
- lotjagi1g1v0750000
- lotjagi2g1v0316500
- lotjagi2g1v0410800
- lotjagi1g1v0363600
- lotjagi2g1v0316800
- lotjagi1g1v0693400
- lotjagi2g1v0025800
- lotjagi3g1v0042400
- lotjagi4g1v0341600
- lotjagi1g1v0249500
- lotjagi1g1v0445800
- lotjagi6g1v0233900
- lotjagi3g1v0348600
- lotjagi1g1v0194500
- lotjagi5g1v0220500
- lotjagi4g1v0422600
- lotjagi1g1v0317600
- lotjagi2g1v0277800
- lotjagi5g1v0039300
- lotjagi3g1v0555200
- lotjagi1g1v0395900
- lotjagi3g1v0188300
- lotjagi3g1v0198300
- lotjagi1g1v0761700
- lotjagi1g1v0680800
- lotjagi3g1v0343600
- lotjagi3g1v0453800
- lotjagi3g1v0348500
- lotjagi4g1v0093700
- lotjagi1g1v0195100
- lotjagi1g1v0413300
- lotjagi1g1v0688800
- lotjagi2g1v0277600_lc
- lotjagi3g1v0485500
- lotjagi3g1v0336000
- lotjagi2g1v0409900
- lotjagi4g1v0333700
- lotjagi5g1v0235800
- lotjagi3g1v0481100
- lotjagi4g1v0093800
- lotjagi5g1v0152600
- lotjagi1g1v0687900
- lotjagi1g1v0159500
- lotjagi1g1v0332400
- lotjagi2g1v0387400
- lotjagi1g1v0099900
- lotjagi4g1v0459900
- lotjagi6g1v0079700
- lotjagi2g1v0317400
- lotjagi3g1v0168500
- lotjagi2g1v0277700
- lotjagi2g1v0404400
- lotjagi5g1v0090600
- lotjagi5g1v0259500
- lotjagi3g1v0444900
- lotjagi2g1v0312800
- lotjagi4g1v0101200
- lotjagi1g1v0651000
- lotjagi5g1v0340500
- lotjagi4g1v0158600
- lotjagi3g1v0043000
- lotjagi2g1v0316400
- lotjagi6g1v0249700
- lotjagi2g1v0394500
- lotjagi1g1v0791200
- lotjagi1g1v0773800
- lotjagi2g1v0450400
- lotjagi3g1v0542600
- lotjagi2g1v0374000
- lotjagi2g1v0317100
- lotjagi4g1v0250400
- lotjagi1g1v0774100
- lotjagi1g1v0169400
- lotjagi2g1v0244900
- lotjagi1g1v0076700
- lotjagi3g1v0051800
- lotjagi6g1v0076400
- lotjagi3g1v0194400
- lotjagi2g1v0315900
- lotjagi0g1v0002000
- lotjagi6g1v0041300
- lotjagi3g1v0478200
- lotjagi1g1v0703400
- lotjagi1g1v0687600

Cell wall organisation > pectin (221):
lotjagi0g1v0000500, lotjagi1g1v0017200, lotjagi1g1v0017300, lotjagi1g1v0048800, lotjagi1g1v0067600_lc, lotjagi1g1v0067700_lc, lotjagi1g1v0082500, lotjagi1g1v0147600, lotjagi1g1v0153300_lc, lotjagi1g1v0181700, lotjagi1g1v0209000, lotjagi1g1v0215500_lc, lotjagi1g1v0230700, lotjagi1g1v0240000, lotjagi1g1v0245600, lotjagi1g1v0263200, lotjagi1g1v0279500, lotjagi1g1v0285200, lotjagi1g1v0285700, lotjagi1g1v0288600, lotjagi1g1v0317700, lotjagi1g1v0324000, lotjagi1g1v0381900, lotjagi1g1v0423300, lotjagi1g1v0461800,
lotjagi1g1v0466400, lotjagi1g1v0468100, lotjagi1g1v0492600, lotjagi1g1v0498300, lotjagi1g1v0506400, lotjagi1g1v0532600, lotjagi1g1v0559100, lotjagi1g1v0574600, lotjagi1g1v0574800, lotjagi1g1v0580800, lotjagi1g1v0581500, lotjagi1g1v0583900, lotjagi1g1v0591500, lotjagi1g1v0632600, lotjagi1g1v0639300, lotjagi1g1v0655300, lotjagi1g1v0655400, lotjagi1g1v0655500, lotjagi1g1v0655600, lotjagi1g1v0682000_lc, lotjagi1g1v0682100, lotjagi1g1v0684000, lotjagi1g1v0686400, lotjagi1g1v0708000, lotjagi1g1v0719600,
lotjagi1g1v0721300, lotjagi1g1v0724500, lotjagi1g1v0728600, lotjagi1g1v0752200, lotjagi1g1v0755100, lotjagi1g1v0759600, lotjagi1g1v0760700, lotjagi1g1v0763300, lotjagi1g1v0763400, lotjagi1g1v0764700, lotjagi1g1v0769100, lotjagi1g1v0769200, lotjagi1g1v0778000, lotjagi2g1v0002600, lotjagi2g1v0079900, lotjagi2g1v0125500, lotjagi2g1v0150300, lotjagi2g1v0214100, lotjagi2g1v0225600, lotjagi2g1v0256700, lotjagi2g1v0258700_lc, lotjagi2g1v0261500, lotjagi2g1v0267400, lotjagi2g1v0270900, lotjagi2g1v0272800,
lotjagi2g1v0308100, lotjagi2g1v0320200, lotjagi2g1v0322800, lotjagi2g1v0323300, lotjagi2g1v0331000, lotjagi2g1v0346400, lotjagi2g1v0350000, lotjagi2g1v0361100, lotjagi2g1v0361300, lotjagi2g1v0371200, lotjagi2g1v0385700, lotjagi2g1v0423200, lotjagi2g1v0426300, lotjagi3g1v0012300, lotjagi3g1v0025600, lotjagi3g1v0047800_lc, lotjagi3g1v0047900, lotjagi3g1v0072200, lotjagi3g1v0122200, lotjagi3g1v0161400, lotjagi3g1v0181300, lotjagi3g1v0207900, lotjagi3g1v0208000, lotjagi3g1v0217500, lotjagi3g1v0272600,
lotjagi3g1v0308500, lotjagi3g1v0308600, lotjagi3g1v0328800, lotjagi3g1v0328900, lotjagi3g1v0329000, lotjagi3g1v0329100, lotjagi3g1v0337000, lotjagi3g1v0341300, lotjagi3g1v0374000, lotjagi3g1v0376800, lotjagi3g1v0382700, lotjagi3g1v0407500, lotjagi3g1v0407600, lotjagi3g1v0425600, lotjagi3g1v0436700, lotjagi3g1v0436900, lotjagi3g1v0469300, lotjagi3g1v0521000, lotjagi3g1v0553700, lotjagi3g1v0553900, lotjagi3g1v0554100, lotjagi4g1v0012100, lotjagi4g1v0019500, lotjagi4g1v0019600, lotjagi4g1v0033200,
lotjagi4g1v0046600, lotjagi4g1v0056700, lotjagi4g1v0081500, lotjagi4g1v0082700, lotjagi4g1v0087900, lotjagi4g1v0091900, lotjagi4g1v0123300, lotjagi4g1v0143000, lotjagi4g1v0143300, lotjagi4g1v0144000, lotjagi4g1v0155500, lotjagi4g1v0165800, lotjagi4g1v0191300, lotjagi4g1v0191500, lotjagi4g1v0210200, lotjagi4g1v0225600, lotjagi4g1v0246900, lotjagi4g1v0257400, lotjagi4g1v0276600, lotjagi4g1v0276800, lotjagi4g1v0277000, lotjagi4g1v0308600, lotjagi4g1v0309300, lotjagi4g1v0317500, lotjagi4g1v0318900,
lotjagi4g1v0319100, lotjagi4g1v0319200, lotjagi4g1v0319300, lotjagi4g1v0319400, lotjagi4g1v0322100_lc, lotjagi4g1v0325600, lotjagi4g1v0338400, lotjagi4g1v0352700, lotjagi4g1v0392700, lotjagi4g1v0408500, lotjagi4g1v0412300_lc, lotjagi4g1v0420300, lotjagi4g1v0444500, lotjagi4g1v0454500, lotjagi4g1v0454800, lotjagi5g1v0009200, lotjagi5g1v0011500, lotjagi5g1v0037800, lotjagi5g1v0083600, lotjagi5g1v0089200, lotjagi5g1v0098000, lotjagi5g1v0098100, lotjagi5g1v0102300, lotjagi5g1v0198800, lotjagi5g1v0226000_lc,
lotjagi5g1v0234600, lotjagi5g1v0236700, lotjagi5g1v0239500, lotjagi5g1v0239600, lotjagi5g1v0239700, lotjagi5g1v0242100, lotjagi5g1v0246000, lotjagi5g1v0249300, lotjagi5g1v0249400_lc, lotjagi5g1v0249500, lotjagi5g1v0299700, lotjagi5g1v0322400, lotjagi5g1v0342500, lotjagi5g1v0360900, lotjagi6g1v0014200, lotjagi6g1v0029800, lotjagi6g1v0065600, lotjagi6g1v0071000, lotjagi6g1v0080500, lotjagi6g1v0095100, lotjagi6g1v0095200, lotjagi6g1v0096900, lotjagi6g1v0097000, lotjagi6g1v0139100, lotjagi6g1v0140500_lc,
lotjagi6g1v0205700, lotjagi6g1v0219100, lotjagi6g1v0219300, lotjagi6g1v0219700, lotjagi6g1v0221500, lotjagi6g1v0232100, lotjagi6g1v0232200, lotjagi6g1v0236700, lotjagi6g1v0236900, lotjagi6g1v0244200, lotjagi6g1v0244400, lotjagi6g1v0246500, lotjagi6g1v0256100, lotjagi6g1v0259300, lotjagi6g1v0260800, lotjagi6g1v0260900, lotjagi6g1v0290700, lotjagi6g1v0292100, lotjagi6g1v0297000, lotjagi6g1v0345400, lotjagi6g1v0354900

Cell wall organisation > cell wall proteins (93):
lotjagi1g1v0005200, lotjagi1g1v0005900, lotjagi1g1v0050300, lotjagi1g1v0089200, lotjagi1g1v0099800, lotjagi1g1v0106800, lotjagi1g1v0186500, lotjagi1g1v0220500, lotjagi1g1v0277100, lotjagi1g1v0307600, lotjagi1g1v0464000, lotjagi1g1v0505000, lotjagi1g1v0510200, lotjagi1g1v0510300, lotjagi1g1v0510600, lotjagi1g1v0510700, lotjagi1g1v0575800, lotjagi1g1v0580000, lotjagi1g1v0617000, lotjagi1g1v0685400, lotjagi1g1v0691900, lotjagi1g1v0716900, lotjagi1g1v0739900, lotjagi2g1v0009300_lc, lotjagi2g1v0082400,
lotjagi2g1v0213300_lc, lotjagi2g1v0260200, lotjagi2g1v0302000, lotjagi2g1v0310800, lotjagi2g1v0348700, lotjagi2g1v0360400_lc, lotjagi2g1v0361500, lotjagi2g1v0361600, lotjagi2g1v0361700, lotjagi2g1v0373800, lotjagi2g1v0406200, lotjagi2g1v0419100, lotjagi2g1v0429600, lotjagi2g1v0438300, lotjagi2g1v0452500, lotjagi3g1v0049100, lotjagi3g1v0162400_lc, lotjagi3g1v0185000, lotjagi3g1v0225600, lotjagi3g1v0300800, lotjagi3g1v0317500, lotjagi3g1v0443500, lotjagi3g1v0448300, lotjagi3g1v0452400, lotjagi3g1v0455500,
lotjagi3g1v0470100, lotjagi3g1v0506500, lotjagi3g1v0533600, lotjagi4g1v0033500, lotjagi4g1v0038100, lotjagi4g1v0038200, lotjagi4g1v0141800, lotjagi4g1v0191100, lotjagi4g1v0195900, lotjagi4g1v0196100, lotjagi4g1v0196300, lotjagi4g1v0217400, lotjagi4g1v0244000, lotjagi4g1v0245800, lotjagi4g1v0250200, lotjagi4g1v0334800, lotjagi4g1v0362500, lotjagi4g1v0374000, lotjagi4g1v0380600, lotjagi4g1v0380700, lotjagi4g1v0450500_lc, lotjagi5g1v0003400, lotjagi5g1v0018000, lotjagi5g1v0057500, lotjagi5g1v0058400,
lotjagi5g1v0065000, lotjagi5g1v0148800, lotjagi5g1v0169500, lotjagi5g1v0236000, lotjagi5g1v0248500, lotjagi5g1v0248600, lotjagi5g1v0311200, lotjagi5g1v0312500, lotjagi5g1v0331300, lotjagi6g1v0037700, lotjagi6g1v0042100, lotjagi6g1v0052100, lotjagi6g1v0142700, lotjagi6g1v0192600, lotjagi6g1v0246200, lotjagi6g1v0312900, lotjagi6g1v0350700, lotjagi6g1v0354100

Cell wall organisation > cell wall hydroxycinnamic acids (5):
lotjagi4g1v0450400, lotjagi4g1v0450100, lotjagi5g1v0326600, lotjagi2g1v0214500, lotjagi2g1v0214700

Cell wall organisation > lignin (38):
- lotjagi3g1v0350300
- lotjagi3g1v0211300
- lotjagi2g1v0144700
- lotjagi4g1v0076500
- lotjagi5g1v0327000
- lotjagi2g1v0230500
- lotjagi1g1v0657500
- lotjagi6g1v0132300
- lotjagi1g1v0582200
- lotjagi4g1v0353400
- lotjagi6g1v0296300
- lotjagi1g1v0081300
- lotjagi1g1v0299800
- lotjagi4g1v0121800
- lotjagi6g1v0029700
- lotjagi3g1v0350100
- lotjagi3g1v0347200
- lotjagi3g1v0004500
- lotjagi2g1v0386600
- lotjagi4g1v0103300_lc
- lotjagi4g1v0306700
- lotjagi4g1v0365400
- lotjagi3g1v0489900
- lotjagi1g1v0375900
- lotjagi4g1v0301400
- lotjagi1g1v0123400
- lotjagi2g1v0115700
- lotjagi4g1v0441800
- lotjagi4g1v0103800
- lotjagi1g1v0345200
- lotjagi3g1v0003100
- lotjagi2g1v0384500
- lotjagi5g1v0302100
- lotjagi6g1v0296400
- lotjagi4g1v0103100
- lotjagi4g1v0301300
- lotjagi1g1v0579400
- lotjagi1g1v0582000

Cell wall organisation > callose (20):
lotjagi1g1v0094500, lotjagi1g1v0231700, lotjagi1g1v0319000, lotjagi1g1v0554200, lotjagi2g1v0066700, lotjagi3g1v0126900, lotjagi3g1v0147300, lotjagi3g1v0453900, lotjagi4g1v0013500, lotjagi4g1v0375400, lotjagi4g1v0409500, lotjagi4g1v0455300, lotjagi5g1v0201000, lotjagi5g1v0362200, lotjagi5g1v0362300, lotjagi6g1v0035800, lotjagi6g1v0056200, lotjagi6g1v0167800, lotjagi6g1v0294000, lotjagi6g1v0332000

Cell wall organisation > sporopollenin (16):
- lotjagi2g1v0276600
- lotjagi3g1v0532600
- lotjagi1g1v0455200
- lotjagi3g1v0042600
- lotjagi3g1v0020100
- lotjagi6g1v0142900
- lotjagi1g1v0014200
- lotjagi5g1v0115200
- lotjagi2g1v0235900
- lotjagi1g1v0552200
- lotjagi2g1v0303400
- lotjagi6g1v0141100
- lotjagi6g1v0137000
- lotjagi1g1v0599400
- lotjagi3g1v0409800
- lotjagi3g1v0215500

Cell wall organisation > cutin and suberin (69):
- lotjagi2g1v0075400
- lotjagi6g1v0198600
- lotjagi4g1v0264900
- lotjagi1g1v0384100
- lotjagi3g1v0073300
- lotjagi4g1v0194800
- lotjagi3g1v0478900
- lotjagi2g1v0121200
- lotjagi3g1v0175300
- lotjagi4g1v0338600
- lotjagi3g1v0081700
- lotjagi3g1v0357500
- lotjagi5g1v0205400
- lotjagi1g1v0787100
- lotjagi5g1v0225600
- lotjagi1g1v0088200
- lotjagi1g1v0627900
- lotjagi4g1v0353500
- lotjagi3g1v0479300
- lotjagi1g1v0787000
- lotjagi1g1v0769500
- lotjagi3g1v0073400
- lotjagi1g1v0292700
- lotjagi1g1v0122400
- lotjagi4g1v0129900
- lotjagi3g1v0402400
- lotjagi1g1v0336200
- lotjagi1g1v0769600_lc
- lotjagi3g1v0479000
- lotjagi1g1v0664900
- lotjagi1g1v0438700
- lotjagi3g1v0479100
- lotjagi5g1v0298000
- lotjagi3g1v0384200
- lotjagi1g1v0769400
- lotjagi3g1v0384400
- lotjagi3g1v0175200
- lotjagi1g1v0650100
- lotjagi1g1v0790700
- lotjagi1g1v0795400
- lotjagi3g1v0529200
- lotjagi5g1v0225800
- lotjagi2g1v0056700
- lotjagi3g1v0210800
- lotjagi5g1v0200400
- lotjagi1g1v0650000
- lotjagi1g1v0497400
- lotjagi3g1v0536400
- lotjagi4g1v0286300
- lotjagi3g1v0219600
- lotjagi1g1v0360400
- lotjagi1g1v0786900
- lotjagi1g1v0701200
- lotjagi6g1v0012800
- lotjagi3g1v0425300
- lotjagi3g1v0536300
- lotjagi5g1v0225900
- lotjagi3g1v0400000
- lotjagi1g1v0763700
- lotjagi4g1v0271000
- lotjagi6g1v0111000
- lotjagi2g1v0292600
- lotjagi4g1v0427700
- lotjagi4g1v0122700
- lotjagi3g1v0303000
- lotjagi2g1v0169500
- lotjagi4g1v0293700
- lotjagi3g1v0009300
- lotjagi2g1v0021100

Identifier: 21
Child terms with annotated genes: Cell wall organisation > cellulose (61); Cell wall organisation > Casparian strip formation (17); Cell wall organisation > hemicellulose (128); Cell wall organisation > pectin (221); Cell wall organisation > cell wall proteins (93); Cell wall organisation > cell wall hydroxycinnamic acids (5); Cell wall organisation > lignin (38); Cell wall organisation > callose (20); Cell wall organisation > sporopollenin (16); Cell wall organisation > cutin and suberin (69)
